Nucleotide excision repair - Photobacterium ganghwense
KEGG pathway pgh03420
Organism: Photobacterium ganghwense (Prokaryotes > Bacteria > other Gammaproteobacteria > Photobacterium)
Derived from the reference map by orthology, which does not show that the pathway is active here.
Only part of this genome's gene assignments is listed here.
Class: Genetic Information Processing > Replication and repair

Genes:
ligA (FH974_11845): NAD-dependent DNA ligase LigA [K01972; EC 6.5.1.2]
polA (FH974_15380): DNA polymerase I [K02335; EC 2.7.7.7]
FH974_06935: ATP-dependent helicase [K03657; EC 5.6.2.4]
uvrD (FH974_15430): DNA helicase II [K03657; EC 5.6.2.4]
uvrA (FH974_01475): excinuclease ABC subunit A [K03701]
uvrB (FH974_10540): excinuclease ABC subunit B [K03702]
uvrC (FH974_09655): excinuclease ABC subunit C [K03703]
